DTDP-L-rhamnose biosynthesis in Microbacterium lushaniae

Class: Carbohydrate biosynthesis. Proteins placed by automatic annotation (unreviewed entries).

Other members. Genes: rfbD (F6J85_04670, A0A5J6L243)
